A KEGG organism pathway
Organism: Caballeronia sp. SBC2 (Prokaryotes > Bacteria > Betaproteobacteria > Caballeronia)
The steps and any description are KEGG's general ones. This genome's genes are matched to them by orthology.

## Reactions
* Benzoylacetyl-CoA => Acetyl-CoA + Benzoyl-CoA. Benzoylacetyl-CoA + CoA <=> Benzoyl-CoA + Acetyl-CoA (R05506, EC 2.3.1.16). Catalysed by acetyl-CoA acyltransferase: fadA_1 (SBC2_03880), fadA_2 (SBC2_18570), pcaF_2 (SBC2_48890), fadA_3 (SBC2_48950).

This pathway is Ethylbenzene degradation - Caballeronia sp. SBC2.
KEGG pathway caba00642
Class: Metabolism > Xenobiotics biodegradation and metabolism
